L-kynurenine degradation in Algoriphagus alkaliphilus

Class: Amino-acid degradation. Proteins placed by automatic annotation (unreviewed entries).

Sub-pathway: L-alanine and anthranilate from L-kynurenine
Step 1 of 1: kynureninase (EC 3.7.1.3). Genes: kynU (SAMN03080617_04186, A0A1G5ZNN6)
  3-hydroxy-L-kynurenine + H2O = 3-hydroxyanthranilate + L-alanine + H(+) [RHEA:25143]
  L-kynurenine + H2O = anthranilate + L-alanine + H(+) [RHEA:16813]
